DUMP biosynthesis in Thermodesulfitimonas autotrophica

Class: Pyrimidine metabolism. Proteins placed by automatic annotation (unreviewed entries).

Sub-pathway: dUMP from dCTP (dUTP route)
Step 2 of 2: dUTP diphosphatase (EC 3.6.1.23). Genes: dut (EDD75_1148, A0A3N5APX2)
  dUTP + H2O = dUMP + diphosphate + H(+) [RHEA:10248]
